# Photosynthesis > photophosphorylation > photosystem II > assembly > membrane fusion protein (VIPP)

Organism: Ananas comosus
Source: MapMan bin assignment (PLAZA 5.0)

Genes assigned to this bin (2):
- LOC109719524 (probable membrane-associated 30 kDa protein, chloroplastic)
- Aco004706

Identifier: 1.1.1.3.24
Parent bin: Photosynthesis > photophosphorylation > photosystem II > assembly
